Sulfur relay system - Aquiluna borgnonia
KEGG pathway aqg04122
Organism: Aquiluna borgnonia (Prokaryotes > Bacteria > Actinomycetota > Aquiluna)
Projected from a reference pathway through KEGG orthologs, so not all of it need apply to this organism.
Class: Genetic Information Processing > Folding, sorting and degradation

[Interactions and regulation (reference wiring, genes placed by orthology)]
HRU87_02540 [iscS] activates HRU87_03380 [TST].

[Genes]
HRU87_02540: cysteine desulfurase [K04487; EC 2.8.1.7]
HRU87_03380: sulfurtransferase [K01011; EC 2.8.1.1, 2.8.1.2]
mnmA (HRU87_02545): tRNA 2-thiouridine(34) synthase MnmA [K00566; EC 2.8.1.13]
